Organism: Asparagus officinalis
Source: MapMan bin assignment (PLAZA 5.0)

Genes assigned to this bin (1):
- evm.TU.AsparagusV1_10.262.V1.1

MapMan bin: Protein biosynthesis > aminoacyl-tRNA synthetase activities > glutamine-tRNA ligase
Identifier: 17.2.6
Parent bin: Protein biosynthesis > aminoacyl-tRNA synthetase activities
